A KEGG organism pathway
Organism: Dipodomys merriami (Merriam's kangaroo rat) (Eukaryotes > Animals > Mammals > Rodents)
Genes are placed on KEGG's reference pathway by orthology. The organism may not use every step.
Only part of this genome's gene assignments is listed here.

[Reactions]
* Riboflavin => FMN. ATP + Riboflavin <=> ADP + FMN (R00549, EC 2.7.1.26). Catalysed by riboflavin kinase: Rfk (138837011).
* FMN => FAD. ATP + FMN <=> Diphosphate + FAD (R00161, EC 2.7.7.2). Catalysed by FAD synthetase: 138815493, 138821480.
* FMN => Riboflavin. FMN + H2O <=> Riboflavin + Orthophosphate (R00548, EC 3.1.3.2). Catalysed by tartrate-resistant acid phosphatase type 5: Acp5 (138813776); lysosomal acid phosphatase: Acp2 (138833920).
* FAD => FMN. FAD + H2O <=> AMP + FMN (R00160, EC 3.6.1.9). Catalysed by ectonucleotide pyrophosphatase/phosphodiesterase family member 1/3: Enpp3 (138819415), Enpp1 (138819455).

This pathway is Riboflavin metabolism - Dipodomys merriami (Merriam's kangaroo rat).
KEGG pathway dmer00740
Class: Metabolism > Metabolism of cofactors and vitamins
